spermine and spermidine degradation III

Organism: Micromonas pusilla CCMP1545
Source: MpusillaCyc enzyme list, placed on PMN pathways by enzyme name (computationally predicted pathway/genome database)

Reaction steps:
1. spermine + dioxygen + H2O => spermidine + 3-aminopropanal + hydrogen peroxide (EC 1.5.3.17, 1.5.3.16; RXN-9015)
   enzyme: spermine oxidase, encoded by MICPUC2.E_GW1.16.234.1, MICPUC2.E_GW1.15.34.1, MICPUC2.PG.C_120085, MICPUC2.EUGENE.0000120092, MICPUC2.EUGENE.0000120091
2. spermidine + dioxygen + H2O => putrescine + 3-aminopropanal + hydrogen peroxide (EC 1.5.3.17; RXN-12089)
   enzyme: spermidine oxidase, encoded by MICPUC2.E_GW1.16.234.1, MICPUC2.E_GW1.15.34.1, MICPUC2.PG.C_120085, MICPUC2.EUGENE.0000120092, MICPUC2.EUGENE.0000120091

Genes (5): MICPUC2.E_GW1.16.234.1, MICPUC2.E_GW1.15.34.1, MICPUC2.PG.C_120085, MICPUC2.EUGENE.0000120092, MICPUC2.EUGENE.0000120091

Identifier: PWY-6441
Synonyms: polyamine degradation III
Pathway class: Spermine and Spermidine Degradation
Evidence in the reference record: computational

Summary (from the reference record of this pathway):
General Background Polyamines are widespread in both prokaryotes and eukaryotes, with spermine, spermidine, and putrescine being the most abundant ones. Polyamines play important roles in cell growth and differentiation, in responses to abiotic stress such as potassium deficiency, osmotic shock, drought and salt stress, and in plant-pathogen interactions. In plants, polyamines can be degraded via two routes, the so-called terminal catabolic pathway and the back-conversion pathway. In both cases, H2O2 was produced as a by-product. In the terminal catabolic pathway, plant apoplastic polyamine oxidases (PAOs) oxidize spermine and spermidine to 1,3-diaminopropane, H2O2 and the corresponding aminoaldehydes. These compounds cannot be converted directly to other polyamines. Therefore, this route is referred to as the terminal catabolic pathway [PMID 16406305]. In the back-conversion pathway, polyamines are interconverted. The peroxisome-localized PAOs oxidize spermine to spermidine, and consequently oxidize spermidine to putrescine [PMID 18583528]. Putrescine can be further degraded by putrescine oxidase (see putrescine degradation IV). About This Pathway In the back-conversion pathway, unlike in mammals where acetyl-derivatives of spermine and spemidine are the best substrates of PAOs, the plant PAOs characterized so far act much better on spermine and/or spermidine than their acetyl-derivatives [PMID 18583528, 18703589, 16778015].
